A KEGG organism pathway
Organism: Treponema denticola (Prokaryotes > Bacteria > Spirochaetota > Treponema)
Projected from a reference pathway through KEGG orthologs, so not all of it need apply to this organism.

[Genes]
nth (TDE_2534): endonuclease III [K10773; EC 3.2.2.-, 4.2.99.18]
TDE_2491: DNA polymerase domain protein [K21929; EC 3.2.2.27]
xth (TDE_1734): exodeoxyribonuclease III [K01142; EC 3.1.11.2]
polA (TDE_1637): DNA polymerase I [K02335; EC 2.7.7.7]
recJ (TDE_2190): single-stranded-DNA-specific exonuclease RecJ [K07462; EC 3.1.-.-]
ligA (TDE_1538): DNA ligase, NAD-dependent [K01972; EC 6.5.1.2]

This pathway is Base excision repair - Treponema denticola.
KEGG pathway tde03410
Class: Genetic Information Processing > Replication and repair
